MapMan bin: Cellular respiration > oxidative phosphorylation > NADH dehydrogenase complex > non-core modules > component NduFS5
Species: Chara braunii
Database: MapMan bin assignment (PLAZA 5.0)
Identifier: 2.4.1.4.4
Parent bin: Cellular respiration > oxidative phosphorylation > NADH dehydrogenase complex > non-core modules

Genes assigned to this bin (1):
- CBR_g52287
